Multi-process regulation > Programmed Cell Death (PCD) system > CPR5-CKI signalling pathway > cyclin-dependent kinase inhibitor (SIM)
Coffea canephora, MapMan bin assignment (PLAZA 5.0)

Identifier: 27.2.9.2
Parent bin: Multi-process regulation > Programmed Cell Death (PCD) system > CPR5-CKI signalling pathway

Genes assigned to this bin (1):
- Cc02_g10500
